LPS core biosynthesis in Aquibium oceanicum

Class: Bacterial outer membrane biogenesis. Proteins placed by automatic annotation (unreviewed entries).

Member: lipid IVA 3-deoxy-D-manno-octulosonic acid transferase (EC 2.4.99.12). Genes: BSQ44_18975 (A0A1L3SV70)
  lipid IVA (E. coli) + CMP-3-deoxy-beta-D-manno-octulosonate = alpha-Kdo-(2->6)-lipid IVA (E. coli) + CMP + H(+) [RHEA:28066]
